Flagellar assembly - Kaistella carnis
KEGG pathway ccas02040
Organism: Kaistella carnis (Prokaryotes > Bacteria > Bacteroidota > Kaistella)
Derived from the reference map by orthology, which does not show that the pathway is active here.
Class: Cellular Processes > Cell motility

Genes
- EIB73_12605: hypothetical protein [K02557]
- EIB73_02370: RNA polymerase sigma factor RpoD/SigA [K03086]
- rpoN (EIB73_14065): RNA polymerase sigma-54 factor [K03092]
